Organism: Triticum turgidum
Source: MapMan bin assignment (PLAZA 5.0)

Genes assigned to this bin (5):
TRITD1Bv1G215400 TRITD3Av1G010420 TRITD3Av1G010490 TRITD5Av1G116510 TRITD5Bv1G096530

MapMan bin: Protein biosynthesis > organelle machinery > mitochondrial ribosome > small ribosomal subunit proteome > component mtRPS10
Identifier: 17.7.1.2.8
Parent bin: Protein biosynthesis > organelle machinery > mitochondrial ribosome > small ribosomal subunit proteome
